Organism: Escherichia coli (strain 55989 / EAEC)
Category: Metabolite Pathway / Metabolic
Propagated by homology from SMP0002039

Summary:
The process of oleic acid B-oxidation starts with a 2-trans,5-cis-tetradecadienoyl-CoA that can be either be processed by an enoyl-CoA hydratase by interacting with a water molecules resulting in a 3-hydroxy-5-cis-tetradecenoyl-CoA, which can be oxidized in the fatty acid beta-oxidation. On the other hand 2-trans,5-cis-tetradecadienoyl-CoA can become a 3-trans,5-cis-tetradecadienoyl-CoA through a isomerase. This results interact with a water molecule through a acyl-CoA thioesterase resulting in a hydrogen ion, a coenzyme A and a 3,5-tetradecadienoate

Reactions among these elements:
1. 2-trans,5-cis-tetradecadienoyl-CoA <=> 3,5-Tetradecadienoyl-CoA; catalyst: fatty acid oxidation complex, α component (fadB)
2. 2-trans,5-cis-tetradecadienoyl-CoA + Water => 3-hydroxy-5-cis-tetradecenoyl-CoA; catalyst: fatty acid oxidation complex, α component (fadB)

Proteins:
Fatty acid oxidation complex subunit alpha (fadB, B7L9A7)

Genes in the diagram:
fadJ, ybaW

Compounds and other labels in the diagram:
2-trans,5-cis-tetradecadienoyl-CoA; 3,5-tetradecadienoate; 3,5-Tetradecadienoyl-CoA; 3-hydroxy-5-cis-tetradecenoyl-CoA; Coenzyme A; Fatty acid; Hydrogen Ion; Protein; Water

Pathway: Oleic Acid Oxidation (SMP0460758)